Organism: Ehrlichia chaffeensis str. Arkansas. Proteins placed by automatic annotation (unreviewed entries).

Sub-pathway: isopentenyl diphosphate from 1-deoxy-D-xylulose 5-phosphate
Step 5 of 6: (E)-4-hydroxy-3-methylbut-2-enyl-diphosphate synthase (flavodoxin) (EC 1.17.7.3). Genes: ispG (ECH_0559, Q2GGR2)
  (2E)-4-hydroxy-3-methylbut-2-enyl diphosphate + oxidized [flavodoxin] + H2O + 2 H(+) = 2-C-methyl-D-erythritol 2,4-cyclic diphosphate + reduced [flavodoxin] [RHEA:43604]
Step 6 of 6: 4-hydroxy-3-methylbut-2-enyl diphosphate reductase (EC 1.17.7.4). Genes: ispH (ECH_0502, Q2GGW6)
  dimethylallyl diphosphate + 2 oxidized [2Fe-2S]-[ferredoxin] + H2O = (2E)-4-hydroxy-3-methylbut-2-enyl diphosphate + 2 reduced [2Fe-2S]-[ferredoxin] + 2 H(+) [RHEA:24825]
  isopentenyl diphosphate + 2 oxidized [2Fe-2S]-[ferredoxin] + H2O = (2E)-4-hydroxy-3-methylbut-2-enyl diphosphate + 2 reduced [2Fe-2S]-[ferredoxin] + 2 H(+) [RHEA:24488]

Pathway: isopentenyl diphosphate biosynthesis via DXP pathway (isoprenoid biosynthesis) in Ehrlichia chaffeensis str. Arkansas.
